Pathway: Arginine biosynthesis - Cupriavidus gilardii
KEGG pathway cgd00220
Organism: Cupriavidus gilardii (Prokaryotes > Bacteria > Betaproteobacteria > Cupriavidus)
Genes are placed on KEGG's reference pathway by orthology. The organism may not use every step.
Class: Metabolism > Amino acid metabolism

[Ornithine biosynthesis, glutamate => ornithine (module M00028, complete in this genome)]
1. L-Glutamate => N-Acetyl-L-glutamate. Acetyl-CoA + L-Glutamate <=> CoA + N-Acetyl-L-glutamate (R00259, EC 2.3.1.1). Catalysed by glutamate N-acetyltransferase / amino-acid N-acetyltransferase: argJ (CR3_2398); amino-acid N-acetyltransferase: argAB (CR3_1679).
2. N-Acetyl-L-glutamate => N-Acetyl-L-glutamate 5-phosphate. ATP + N-Acetyl-L-glutamate <=> ADP + N-Acetyl-L-glutamate 5-phosphate (R02649, EC 2.7.2.8). Catalysed by acetylglutamate kinase: argB (CR3_0120).
3. N-Acetyl-L-glutamate 5-phosphate => N-Acetyl-L-glutamate 5-semialdehyde. N-Acetyl-L-glutamate 5-semialdehyde + Orthophosphate + NADP+ <=> N-Acetyl-L-glutamate 5-phosphate + NADPH + H+ (R03443, EC 1.2.1.38). Catalysed by N-acetyl-gamma-glutamyl-phosphate reductase: argC (CR3_0127), argC (CR3_3177).
4. N-Acetyl-L-glutamate 5-semialdehyde => N-Acetylornithine. N-Acetylornithine + 2-Oxoglutarate <=> N-Acetyl-L-glutamate 5-semialdehyde + L-Glutamate (R02283, EC 2.6.1.11). Catalysed by acetylornithine/N-succinyldiaminopimelate aminotransferase: argD (CR3_2216).
5. N-Acetylornithine => L-Ornithine. N-Acetylornithine + H2O <=> Acetate + L-Ornithine (R00669, EC 3.5.1.16). Catalysed by acetylornithine deacetylase: argE (CR3_1553), argE (CR3_3224). Alternatively: N-Acetylornithine + L-Glutamate <=> L-Ornithine + N-Acetyl-L-glutamate (R02282, EC 2.3.1.35). Catalysed by glutamate N-acetyltransferase / amino-acid N-acetyltransferase: argJ.

[Arginine biosynthesis, ornithine => arginine (module M00844, complete in this genome)]
1. Carbamoyl phosphate + L-Ornithine => L-Citrulline. Carbamoyl phosphate + L-Ornithine <=> Orthophosphate + L-Citrulline (R01398, EC 2.1.3.3). Catalysed by ornithine carbamoyltransferase: argF (CR3_2254).
2. L-Citrulline + L-Aspartate => N-(L-Arginino)succinate. ATP + L-Citrulline + L-Aspartate <=> AMP + Diphosphate + N-(L-Arginino)succinate (R01954, EC 6.3.4.5). Catalysed by argininosuccinate synthase: argG (CR3_2253).
3. N-(L-Arginino)succinate => L-Arginine + Fumarate. N-(L-Arginino)succinate <=> Fumarate + L-Arginine (R01086, EC 4.3.2.1). Catalysed by argininosuccinate lyase: CR3_4312, CR3_0474, CR3_3201.

[Ornithine-ammonia cycle (module M00978, partly present)]
1. Ammonia => L-Glutamine. Reaction R00253. No gene is listed for this step.
2. L-Glutamine => Carbamoyl phosphate. 2 ATP + L-Glutamine + HCO3- + H2O <=> 2 ADP + Orthophosphate + L-Glutamate + Carbamoyl phosphate (R00575, EC 6.3.5.5). Catalysed by carbamoyl-phosphate synthase large subunit: carB (CR3_1766); carbamoyl-phosphate synthase small subunit: carA (CR3_1768).
3. Carbamoyl phosphate => L-Citrulline. Reaction R01398 (argF), as in step 1 of module M00844.
4. L-Citrulline => N-(L-Arginino)succinate. Reaction R01954 (argG), as in step 2 of module M00844.
5. N-(L-Arginino)succinate => L-Arginine. Reaction R01086 (CR3_4312, CR3_0474, CR3_3201), as in step 3 of module M00844.
6. L-Arginine => CO2 + Ammonia. L-Arginine + 2 H2O <=> L-Ornithine + CO2 + 2 Ammonia (R13308, EC 3.5.3.27). Catalysed by arginine dihydrolase: CR3_2040.

[Further reactions]
* N-Acetyl-L-citrulline => L-Citrulline. N-Acetyl-L-citrulline + H2O <=> Acetate + L-Citrulline (R09107, EC 3.5.1.16). Catalysed by acetylornithine deacetylase: argE.
* L-Arginine => L-Ornithine + Urea. L-Arginine + H2O <=> L-Ornithine + Urea (R00551, EC 3.5.3.1). Catalysed by arginase: arg (CR3_0418).
* L-Glutamate <=> Ammonia. L-Glutamate + NAD+ + H2O <=> 2-Oxoglutarate + Ammonia + NADH + H+ (R00243, EC 1.4.1.2, 1.4.1.3). Catalysed by glutamate dehydrogenase (NAD(P)+): gdhA (CR3_0389); glutamate dehydrogenase: CR3_1623.
* L-Glutamate <=> Ammonia. L-Glutamate + NADP+ + H2O <=> 2-Oxoglutarate + Ammonia + NADPH + H+ (R00248, EC 1.4.1.3, 1.4.1.4). Catalysed by glutamate dehydrogenase (NAD(P)+): gdhA; glutamate dehydrogenase (NADP+): CR3_4141.
* L-Glutamine => Ammonia. L-Glutamine + H2O <=> L-Glutamate + Ammonia (R00256, EC 3.5.1.38, 6.3.5.5). Catalysed by carbamoyl-phosphate synthase large subunit: carB; carbamoyl-phosphate synthase small subunit: carA; glutamin-(asparagin-)ase: aspQ (CR3_4545).
* Urea-1-carboxylate => CO2. Urea-1-carboxylate + H2O <=> 2 CO2 + 2 Ammonia (R00005, EC 3.5.1.54). Catalysed by allophanate hydrolase: CR3_3919.
* Urea => Ammonia + HCO3-. Urea + 2 H2O <=> HCO3- + 2 Ammonia (R13420, EC 3.5.1.5). Catalysed by urease subunit alpha: ureC (CR3_0888); urease subunit beta: ureB (CR3_0887); urease subunit gamma: ureA (CR3_0885).
* 2-Oxoglutarate => L-Glutamate. L-Alanine + 2-Oxoglutarate <=> Pyruvate + L-Glutamate (R00258, EC 2.6.1.2). Catalysed by alanine-synthesizing transaminase: alaA (CR3_1094).

[Modules complete in this genome]
* Ornithine biosynthesis, glutamate => ornithine (M00028)
* Arginine biosynthesis, ornithine => arginine (M00844)
